Organism: Halopseudomonas phragmitis. Proteins placed by automatic annotation (unreviewed entries).

Sub-pathway: 7,8-dihydroneopterin triphosphate from GTP
Step 1 of 1: GTP cyclohydrolase I (EC 3.5.4.16). Genes: folE (BVH74_01255, A0A1V0B0P5), folE2 (BVH74_04840, A0A1V0B2M0)
  GTP + H2O = 7,8-dihydroneopterin 3'-triphosphate + formate + H(+) [RHEA:17473]

Pathway: 7,8-dihydroneopterin triphosphate biosynthesis (cofactor biosynthesis) in Halopseudomonas phragmitis.
